A KEGG organism pathway
Organism: Bison bison bison (American bison) (Eukaryotes > Animals > Mammals > Artiodactyla)
Projected from a reference pathway through KEGG orthologs, so not all of it need apply to this organism.

[Interactions and regulation (reference wiring, genes placed by orthology)]
* UBA7 binds UBA52 group (UBA52, RPS27A, UBC, UBB, 105003706 [RP-L40e]).
* PRKN has lost its interaction with UBE2L3/UBE2L6, the complex of PSMA6 group (PSMA6, PSMA2, PSMA4, PSMA8, PSMA7, PSMA5, PSMA1, PSMA3, PSMB6, PSMB7, PSMB3, PSMB2, PSMB5, PSMB1, PSMB4, 104991349 [PSMA4], 105003719 [PSMA4]) + PSMC2 group (PSMC2, PSMC1, PSMC4, PSMC6, PSMC3, PSMC5, PSMD2, PSMD1, PSMD3, PSMD9, PSMD12, PSMD11, PSMD6, PSMD7, PSMD13, PSMD4, PSMD14, PSMD8, ADRM1), SNCA, GPR37 and SNCAIP.
* UBE2L3/UBE2L6 binds UBA52 group.
* UBA52 group binds UBA52 group.
* SNCA inhibits the complex of PSMA6 group + PSMC2 group.
* SNCA inhibits HSPA5.
* HSPA5 inhibits ATF6, ERN1 and EIF2AK3.
* ATF6 induces expression of DDIT3.
* EIF2AK3 activates EIF2S1.
* EIF2S1 activates ATF4.
* ATF4 induces expression of DDIT3.
* ERN1 activates XBP1.
* GNAL/104989972 [GNAS]/104989974 [GNAS] activates ADCY5.
* ADCY5 activates 3',5'-Cyclic AMP.
* 3',5'-Cyclic AMP activates PRKACA/PRKACB.
* Calcium cation activates CALML4 group (CALML4, CALML5, CALML3, CALM2, CALM1, CALML6, CALM3, 104998408 [CALM]).
* CALML4 group activates CAMK2B group (CAMK2B, CAMK2A, CAMK2G, CAMK2D).
* CAMK2B group activates MAPT by phosphorylation.
* PRKN activates PLCG1.
* PLCG1 activates D-myo-Inositol 1,4,5-trisphosphate and Diacylglycerol.
* D-myo-Inositol 1,4,5-trisphosphate activates ITPR1/ITPR2/ITPR3.
* ITPR1/ITPR2/ITPR3 activates Calcium cation.
* Dopamine has lost its interaction with DRD2 and DRD1.
* DRD2 has lost its interaction with GNAI3/GNAI1/GNAI2.
* GNAI3/GNAI1/GNAI2 has lost its interaction with ADCY5.
* DRD1 has lost its interaction with GNAL/104989972 [GNAS]/104989974 [GNAS].
* GNAL/104989972 [GNAS]/104989974 [GNAS] has lost its interaction with ADCY5.
* ADCY5 has lost its interaction with 3',5'-Cyclic AMP.
* 3',5'-Cyclic AMP has lost its interaction with PRKACA/PRKACB.
* SNCA inhibits SLC18A1/SLC18A2.
* Rotenone inhibits NDUFV1 group (NDUFV1, NDUFV2, NDUFV3, NDUFA1, NDUFA2, NDUFA3, COXFA4L2, COXFA4, NDUFA5, NDUFA6, NDUFA7, NDUFA8, NDUFA9, NDUFA10, NDUFAB1, NDUFA11, NDUFA12, NDUFA13, NDUFB1, NDUFB2, NDUFB3, NDUFB4, NDUFB5, NDUFB6, NDUFB7, NDUFB8, NDUFB9, NDUFB10, NDUFS1, NDUFS2, NDUFS3, NDUFS4, NDUFS5, NDUFS6, NDUFS7, NDUFS8, NDUFC1, NDUFC2, 104992940 [NDUFV2], 105005064 [NDUFA1], 104998949 [NDUFA4]).
* Manganese inhibits SDHA group (SDHA, SDHC, SDHD, 105002322 [SDHB]).
* 1-Methyl-4-phenylpyridinium inhibits NDUFV1 group.
* PINK1 inhibits NDUFV1 group.
* SNCA inhibits NDUFV1 group.
* Calcium cation activates VDAC1 group (VDAC1, SLC25A4, SLC25A31, PPIF, VDAC2, VDAC3, 104983051 [SLC25A4S], 105003788 [SLC25A4S]).
* VDAC1 group activates 104988504 [CYC]/104999778 [CYC]/105002922 [CYC].
* 104988504 [CYC]/104999778 [CYC]/105002922 [CYC] activates CASP9.
* CASP9 activates CASP3.
* TRAP1 inhibits 104988504 [CYC]/104999778 [CYC]/105002922 [CYC].
* PINK1 has lost its interaction with HTRA2.
* HTRA2 inhibits 104988504 [CYC]/104999778 [CYC]/105002922 [CYC].
* APAF1 activates CASP9.
* Maneb inhibits 104996455 [UQCRFS1] group (104996455 [UQCRFS1], 104991620 [CYC1], 104997238 [QCR1], 104986557 [QCR2], 104994337 [QCR6], 104983936 [QCR7], 104991872 [QCR8], 104980133 [QCR9], 104991884 [QCR10]).
* PINK1 has lost its interaction with PRKN.
* PRKN has lost its interaction with MFN1/MFN2.
* PARK7 has lost its interaction with BCL2L1/104980990 [BCL2L1].
* BCL2L1/104980990 [BCL2L1] has lost its interaction with BAX.
* BAX activates 104988504 [CYC]/104999778 [CYC]/105002922 [CYC].
* PRKN has lost its interaction with BAX.
* SNCA inhibits KIF5A group (KIF5A, KIF5C, KIF5B, KLC2, KLC1, KLC3, KLC4).
* TUBAL3 group (TUBAL3, TUBA8, TUBA3E, TUBA1B, TUBA1A, 104984835 [TUBA], 104984854 [TUBA], 104994750 [TUBA], 104998531 [TUBA], 105003795 [TUBA], 105003796 [TUBA]) binds TUBB4A group (TUBB4A, TUBB1, TUBB3, TUBB6, 104983318 [TUBB], 104983319 [TUBB], 104989926 [TUBB], 104994526 [TUBB]).
* Reactive oxygen species inhibits KEAP1 and TXN/TXN2.
* TXN/TXN2 inhibits the complex of DAXX + MAP3K5.
* The complex of DAXX + MAP3K5 activates MAPK9/MAPK10/MAPK8.
* KEAP1 inhibits NFE2L2.
* NFE2L2 induces expression of TXN/TXN2.
* DAXX has lost its interaction with PARK7 and TP53.
* PARK7 has lost its interaction with the complex of DAXX + MAP3K5, NFE2L2 and TP53.
* TP53 induces expression of DUSP1.

[Genes]
* SDHA (104982907): succinate dehydrogenase [ubiquinone] flavoprotein subunit, mitochondrial [K00234; EC 1.3.5.1]
* 105002322: uncharacterized protein LOC105002322 [K00235; EC 1.3.5.1]
* SDHC (104984077): succinate dehydrogenase cytochrome b560 subunit, mitochondrial [K00236]
* SDHD (104981313): succinate dehydrogenase [ubiquinone] cytochrome b small subunit, mitochondrial isoform X1 [K00237]
* 104996455: cytochrome b-c1 complex subunit Rieske, mitochondrial [K00411; EC 7.1.1.8]
* 104991620: ubiquinol-cytochrome c reductase cytochrome c1 subunit [K00413]
* 104997238: ubiquinol-cytochrome c reductase core subunit 1 [K00414]
* 104986557: ubiquinol-cytochrome c reductase core subunit 2 [K00415]
* 104994337: ubiquinol-cytochrome c reductase subunit 6 [K00416]
* 104983936: ubiquinol-cytochrome c reductase subunit 7 [K00417]
* 104991872: ubiquinol-cytochrome c reductase subunit 8 [K00418]
* 104980133: ubiquinol-cytochrome c reductase subunit 9 [K00419]
* 104991884: ubiquinol-cytochrome c reductase subunit 10 [K00420]
* PLCG1 (104980493): LOW QUALITY PROTEIN: 1-phosphatidylinositol 4,5-bisphosphate phosphodiesterase gamma-1 [K01116; EC 3.1.4.11]
* APAF1 (104982240): apoptotic protease-activating factor 1 isoform X1 [K02084]
* ATP5PB (104981633): ATP synthase F(0) complex subunit B1, mitochondrial [K02127]
* 104982380: F-type H+-transporting ATPase subunit c [K02128]
* 104983594: F-type H+-transporting ATPase subunit c [K02128]
* ATP5MC1 (104990591): ATP synthase F(0) complex subunit C1, mitochondrial [K02128]
* ATP5MC2 (105001728): ATP synthase F(0) complex subunit C2, mitochondrial [K02128]
* ATP5MC3 (105002940): ATP synthase F(0) complex subunit C3, mitochondrial [K02128]
* ATP5PF (104987493): ATP synthase-coupling factor 6, mitochondrial [K02131]
* ATP5F1A (104990096): ATP synthase subunit alpha, mitochondrial [K02132]
* ATP5F1B (104988090): ATP synthase subunit beta, mitochondrial [K02133; EC 7.1.2.2]
* ATP5F1D (104991898): ATP synthase subunit delta, mitochondrial [K02134]
* ATP5F1E (104988011): ATP synthase subunit epsilon, mitochondrial [K02135]
* 105001340: F-type H+-transporting ATPase subunit epsilon [K02135]
* ATP5F1C (104998122): ATP synthase subunit gamma, mitochondrial isoform X1 [K02136]
* ATP5PO (105004610): ATP synthase subunit O, mitochondrial [K02137]
* ATP5PD (105000333): ATP synthase subunit d, mitochondrial [K02138]
* BAX (104995631): apoptosis regulator BAX [K02159]
* CALML4 (104984663): calmodulin-like protein 4 isoform X1 [K02183]
* CALML5 (104985977): calmodulin-like protein 5 [K02183]
* CALML3 (104986156): calmodulin-like protein 3 [K02183]
* CALM2 (104987616): calmodulin [K02183]
* CALM1 (104992321): calmodulin [K02183]
* CALML6 (104996088): LOW QUALITY PROTEIN: calmodulin-like protein 6 [K02183]
* CALM3 (104997723): calmodulin [K02183]
* 104998408: calmodulin-alpha-like [K02183]
* CASP3 (104985538): caspase-3 [K02187; EC 3.4.22.56]
* 104989916: cytochrome c oxidase subunit 4 [K02263]
* 104996547: cytochrome c oxidase subunit 4 [K02263]
* 104990981: cytochrome c oxidase subunit 5a [K02264]
* 104980817: cytochrome c oxidase subunit 5b [K02265]
* 104980053: cytochrome c oxidase subunit 6a [K02266]
* 104986689: cytochrome c oxidase subunit 6a [K02266]
* 104994988: cytochrome c oxidase subunit 6b [K02267]
* 104995249: cytochrome c oxidase subunit 6b [K02267]
* 105004715: cytochrome c oxidase subunit 6b [K02267]
* 105005500: cytochrome c oxidase subunit 6c [K02268]
* 104985374: cytochrome c oxidase subunit 7a [K02270]
* COX7A2L (104990309): cytochrome c oxidase subunit 7a [K02270]
* 104995277: cytochrome c oxidase subunit 7a [K02270]
* 104999701: cytochrome c oxidase subunit 7a [K02270]
* 104992608: cytochrome c oxidase subunit 7b [K02271]
* 104995784: cytochrome c oxidase subunit 7b [K02271]
* 105002319: cytochrome c oxidase subunit 7b [K02271]
* 104982497: cytochrome c oxidase subunit 7c [K02272]
* 104994451: cytochrome c oxidase subunit 7c [K02272]
* 105002443: cytochrome c oxidase subunit 7c [K02272]
* 105003933: cytochrome c oxidase subunit 7c [K02272]
* 104987180: cytochrome c oxidase subunit 8 [K02273]
* DAXX (104994997): death domain-associated protein 6 [K02308]
* PSMA1 (104981450): proteasome subunit alpha type-1 [K02725; EC 3.4.25.1]
* PSMA2 (104980390): proteasome subunit alpha type-2 [K02726; EC 3.4.25.1]
* PSMA3 (104994194): proteasome subunit alpha type-3 [K02727; EC 3.4.25.1]
* PSMA4 (104990948): proteasome subunit alpha type-4 [K02728; EC 3.4.25.1]
* 104991349: proteasome subunit alpha type-4-like [K02728; EC 3.4.25.1]
* 105003719: proteasome subunit alpha type-4-like [K02728; EC 3.4.25.1]
* PSMA5 (104981678): proteasome subunit alpha type-5 [K02729; EC 3.4.25.1]
* PSMA6 (104985236): proteasome subunit alpha type-6 [K02730; EC 3.4.25.1]
* PSMA8 (104980304): proteasome subunit alpha type-7-like [K02731; EC 3.4.25.1]
* PSMA7 (104990032): proteasome subunit alpha type-7 [K02731; EC 3.4.25.1]
* PSMB1 (104994848): proteasome subunit beta type-1 [K02732; EC 3.4.25.1]
* PSMB2 (104989501): proteasome subunit beta type-2 [K02734; EC 3.4.25.1]
* PSMB3 (104990557): proteasome subunit beta type-3 [K02735; EC 3.4.25.1]
* PSMB4 (105001305): proteasome subunit beta type-4 [K02736; EC 3.4.25.1]
* PSMB5 (104981995): proteasome subunit beta type-5 [K02737; EC 3.4.25.1]
* PSMB6 (104993959): proteasome subunit beta type-6 [K02738; EC 3.4.25.1]
* PSMB7 (104991532): proteasome subunit beta type-7 [K02739; EC 3.4.25.1]
* UBA52 (104993867): ubiquitin-60S ribosomal protein L40 [K02927]
* 105003706: ubiquitin-like [K02927]
* RPS27A (104989863): ubiquitin-40S ribosomal protein S27a [K02977]
* PSMD2 (105000026): 26S proteasome non-ATPase regulatory subunit 2 [K03028]
* PSMD4 (105001311): 26S proteasome non-ATPase regulatory subunit 4 [K03029]
* PSMD14 (105002391): 26S proteasome non-ATPase regulatory subunit 14 isoform X1 [K03030]
* PSMD8 (104995311): LOW QUALITY PROTEIN: 26S proteasome non-ATPase regulatory subunit 8 [K03031]
* PSMD1 (104986501): 26S proteasome non-ATPase regulatory subunit 1 [K03032]
* PSMD3 (104990520): 26S proteasome non-ATPase regulatory subunit 3 [K03033]
* PSMD12 (105000475): 26S proteasome non-ATPase regulatory subunit 12 [K03035]
* PSMD11 (105003989): 26S proteasome non-ATPase regulatory subunit 11 [K03036]
* PSMD6 (104997061): 26S proteasome non-ATPase regulatory subunit 6 [K03037]
* PSMD7 (104996646): 26S proteasome non-ATPase regulatory subunit 7 [K03038]
* PSMD13 (104983501): 26S proteasome non-ATPase regulatory subunit 13 [K03039]
* PSMC2 (104994485): 26S protease regulatory subunit 7 [K03061]
* PSMC1 (104992320): 26S protease regulatory subunit 4 [K03062]
* PSMC4 (104995353): 26S protease regulatory subunit 6B [K03063]
* PSMC6 (104984704): 26S protease regulatory subunit 10B [K03064]
* PSMC3 (104990355): 26S protease regulatory subunit 6A [K03065]
* PSMC5 (105000499): 26S protease regulatory subunit 8 [K03066]
* EIF2S1 (104993460): eukaryotic translation initiation factor 2 subunit 1 [K03237]
* TXN (104991168): thioredoxin [K03671]
* TXN2 (105003400): thioredoxin, mitochondrial [K03671]
* NDUFS1 (105003689): NADH-ubiquinone oxidoreductase 75 kDa subunit, mitochondrial [K03934; EC 7.1.1.2]
* NDUFS2 (104984069): NADH dehydrogenase [ubiquinone] iron-sulfur protein 2, mitochondrial [K03935; EC 7.1.1.2]
* NDUFS3 (104990360): NADH dehydrogenase [ubiquinone] iron-sulfur protein 3, mitochondrial [K03936; EC 7.1.1.2]
* NDUFS4 (105001053): NADH dehydrogenase [ubiquinone] iron-sulfur protein 4, mitochondrial [K03937]
* NDUFS5 (105004940): NADH dehydrogenase [ubiquinone] iron-sulfur protein 5 [K03938]
* NDUFS6 (105000994): NADH dehydrogenase [ubiquinone] iron-sulfur protein 6, mitochondrial [K03939]
* NDUFS7 (104991945): NADH dehydrogenase [ubiquinone] iron-sulfur protein 7, mitochondrial [K03940; EC 7.1.1.2]
* NDUFS8 (104986948): NADH dehydrogenase [ubiquinone] iron-sulfur protein 8, mitochondrial [K03941; EC 7.1.1.2]
* NDUFV1 (104986953): NADH dehydrogenase [ubiquinone] flavoprotein 1, mitochondrial [K03942; EC 7.1.1.2]
* 104992940: NADH dehydrogenase [ubiquinone] flavoprotein 2, mitochondrial [K03943; EC 7.1.1.2]
* NDUFV2 (105002486): NADH dehydrogenase [ubiquinone] flavoprotein 2, mitochondrial [K03943; EC 7.1.1.2]
* NDUFV3 (104984944): NADH dehydrogenase [ubiquinone] flavoprotein 3, mitochondrial isoform X1 [K03944]
* NDUFA1 (104994319): NADH dehydrogenase [ubiquinone] 1 alpha subcomplex subunit 1 [K03945]
* 105005064: NADH dehydrogenase (ubiquinone) 1 alpha subcomplex subunit 1 [K03945]
* NDUFA2 (104996211): NADH dehydrogenase [ubiquinone] 1 alpha subcomplex subunit 2 [K03946]
* NDUFA3 (104985114): NADH dehydrogenase [ubiquinone] 1 alpha subcomplex subunit 3 [K03947]
* COXFA4L2 (104988113): NADH dehydrogenase [ubiquinone] 1 alpha subcomplex subunit 4-like 2 [K03948]
* COXFA4 (104992516): cytochrome c oxidase subunit NDUFA4 [K03948]
* 104998949: NADH dehydrogenase (ubiquinone) 1 alpha subcomplex subunit 4 [K03948]
* NDUFA5 (104982372): NADH dehydrogenase [ubiquinone] 1 alpha subcomplex subunit 5 isoform X1 [K03949]
* NDUFA6 (104991249): NADH dehydrogenase [ubiquinone] 1 alpha subcomplex subunit 6 [K03950]
* NDUFA7 (104979755): NADH dehydrogenase [ubiquinone] 1 alpha subcomplex subunit 7 [K03951]
* NDUFA8 (104997333): NADH dehydrogenase [ubiquinone] 1 alpha subcomplex subunit 8 [K03952]
* NDUFA9 (104992211): NADH dehydrogenase [ubiquinone] 1 alpha subcomplex subunit 9, mitochondrial [K03953]
* NDUFA10 (104991413): NADH dehydrogenase [ubiquinone] 1 alpha subcomplex subunit 10, mitochondrial [K03954]
* NDUFAB1 (104986581): acyl carrier protein, mitochondrial [K03955]
* NDUFA11 (104979718): NADH dehydrogenase [ubiquinone] 1 alpha subcomplex subunit 11 [K03956]
* NDUFB1 (104985816): NADH dehydrogenase [ubiquinone] 1 beta subcomplex subunit 1 [K03957]
* NDUFB2 (104999382): NADH dehydrogenase [ubiquinone] 1 beta subcomplex subunit 2, mitochondrial [K03958]
* NDUFB3 (105003651): NADH dehydrogenase [ubiquinone] 1 beta subcomplex subunit 3 [K03959]
* NDUFB4 (104992487): NADH dehydrogenase [ubiquinone] 1 beta subcomplex subunit 4 [K03960]
* NDUFB5 (104999985): NADH dehydrogenase [ubiquinone] 1 beta subcomplex subunit 5, mitochondrial [K03961]
* NDUFB6 (104988316): NADH dehydrogenase [ubiquinone] 1 beta subcomplex subunit 6 [K03962]
* NDUFB7 (104999881): NADH dehydrogenase [ubiquinone] 1 beta subcomplex subunit 7 [K03963]
* NDUFB8 (105002710): NADH dehydrogenase [ubiquinone] 1 beta subcomplex subunit 8, mitochondrial isoform X1 [K03964]
* NDUFB9 (104987825): NADH dehydrogenase [ubiquinone] 1 beta subcomplex subunit 9 isoform X1 [K03965]
* NDUFB10 (104993066): NADH dehydrogenase [ubiquinone] 1 beta subcomplex subunit 10 [K03966]
* NDUFC1 (104981278): NADH dehydrogenase [ubiquinone] 1 subunit C1, mitochondrial [K03967]
* NDUFC2 (104998165): NADH dehydrogenase [ubiquinone] 1 subunit C2 [K03968]
* DRD1 (105004479): D(1A) dopamine receptor [K04144]
* DRD2 (104981322): D(2) dopamine receptor isoform X1 [K04145]
* GPR37 (104982365): prosaposin receptor [K04243]
* PRKACA (104999887): cAMP-dependent protein kinase catalytic subunit alpha [K04345; EC 2.7.11.11]
* PRKACB (105003252): cAMP-dependent protein kinase catalytic subunit beta isoform X1 [K04345; EC 2.7.11.11]
* ATF4 (104984118): cyclic AMP-dependent transcription factor ATF-4 [K04374]
* MAPT (104982950): microtubule-associated protein tau [K04380]
* CASP9 (104995965): caspase-9 isoform X1 [K04399; EC 3.4.22.62]
* MAP3K5 (104991715): mitogen-activated protein kinase kinase kinase 5 [K04426; EC 2.7.11.25]
* MAPK9 (104981526): mitogen-activated protein kinase 9 isoform X1 [K04440; EC 2.7.11.24]
* MAPK10 (104992939): mitogen-activated protein kinase 10 isoform X1 [K04440; EC 2.7.11.24]
* MAPK8 (104998999): mitogen-activated protein kinase 8 isoform X1 [K04440; EC 2.7.11.24]
* TP53 (104990761): cellular tumor antigen p53 isoform X1 [K04451]
* DDIT3 (104988119): DNA damage-inducible transcript 3 protein [K04452]
* CAMK2B (104980419): calcium/calmodulin-dependent protein kinase type II subunit beta [K04515; EC 2.7.11.17]
* CAMK2A (104996314): calcium/calmodulin-dependent protein kinase type II subunit alpha isoform X1 [K04515; EC 2.7.11.17]
* CAMK2G (104997518): calcium/calmodulin-dependent protein kinase type II subunit gamma isoform X1 [K04515; EC 2.7.11.17]
* CAMK2D (105002056): calcium/calmodulin-dependent protein kinase type II subunit delta isoform X1 [K04515; EC 2.7.11.17]
* SNCA (105003163): alpha-synuclein [K04528]
* UBE2L3 (104980399): ubiquitin-conjugating enzyme E2 L3 [K04552; EC 2.3.2.23]
* UBE2L6 (104984019): ubiquitin/ISG15-conjugating enzyme E2 L6 [K04553; EC 2.3.2.23]
* UBE2J2 (104996100): ubiquitin-conjugating enzyme E2 J2 [K04554; EC 2.3.2.23]
* UBE2G2 (104984918): ubiquitin-conjugating enzyme E2 G2 isoform X1 [K04555; EC 2.3.2.23]
* PRKN (104986252): E3 ubiquitin-protein ligase parkin isoform X1 [K04556; EC 2.3.2.31]
* SNCAIP (104993195): synphilin-1 [K04558]
* SOD1 (105004636): superoxide dismutase [Cu-Zn] [K04565; EC 1.15.1.1]
* 104980990: bcl-2-like protein 1 [K04570]
* BCL2L1 (104989915): bcl-2-like protein 1 [K04570]
* GNAI3 (104981671): guanine nucleotide-binding protein G(k) subunit alpha [K04630]
* GNAI1 (104994506): guanine nucleotide-binding protein G(i) subunit alpha-1 isoform X1 [K04630]
* GNAI2 (104997186): guanine nucleotide-binding protein G(i) subunit alpha-2 [K04630]
* 104989972: guanine nucleotide-binding protein G(s) subunit alpha isoforms short isoform X1 [K04632]
* 104989974: neuroendocrine secretory protein 55 [K04632]
* GNAL (105002480): guanine nucleotide-binding protein G(olf) subunit alpha [K04633]
* ITPR1 (104991589): inositol 1,4,5-trisphosphate receptor type 1 [K04958]
* ITPR2 (105000232): inositol 1,4,5-trisphosphate receptor type 2 [K04959]
* ITPR3 (104995001): LOW QUALITY PROTEIN: inositol 1,4,5-trisphosphate receptor type 3 [K04960]
* RYR3 (104991623): ryanodine receptor 3 [K04963]
* SLC6A3 (105001019): sodium-dependent dopamine transporter [K05036]
* UCHL1 (105002305): ubiquitin carboxyl-terminal hydrolase isozyme L1 [K05611; EC 3.4.19.12]
* NFE2L2 (105002927): nuclear factor erythroid 2-related factor 2 [K05638]
* PARK7 (104995881): protein DJ-1 [K05687; EC 3.5.1.124]
* PINK1 (104981228): serine/threonine-protein kinase PINK1, mitochondrial [K05688; EC 2.7.11.1]
* VDAC1 (104991863): voltage-dependent anion-selective channel protein 1 [K05862]
* 104983051: ADP\/ATP translocase 3-like [K05863]
* SLC25A4 (104985546): ADP/ATP translocase 1 [K05863]
* SLC25A31 (105003222): ADP/ATP translocase 4 [K05863]
* 105003788: ADP\/ATP translocase 2-like [K05863]
* MFN2 (104995829): mitofusin-2 [K06030; EC 3.6.5.-]
* ADRM1 (104989993): proteasomal ubiquitin receptor ADRM1 [K06691]
* PSMD9 (104989607): 26S proteasome non-ATPase regulatory subunit 9 [K06693]
* 104984835: tubulin alpha-3 chain-like [K07374]
* 104984854: tubulin alpha-3 chain-like [K07374]
* TUBAL3 (104986157): tubulin alpha chain-like 3 [K07374]
* TUBA8 (104992261): tubulin alpha-8 chain [K07374]
* TUBA3E (104993381): tubulin alpha-3E chain [K07374]
* 104994750: tubulin alpha-1A chain-like [K07374]
* 104998531: tubulin alpha-1C chain [K07374]
* TUBA1B (105001471): tubulin alpha-1B chain [K07374]
* TUBA1A (105001472): tubulin alpha-1A chain [K07374]
* 105003795: tubulin alpha-4A chain [K07374]
* 105003796: tubulin alpha-1D chain [K07374]
* TUBB4A (104979917): tubulin beta-4A chain [K07375]
* 104983318: tubulin beta-2A chain-like [K07375]
* 104983319: tubulin beta-2 chain-like [K07375]
* 104989926: tubulin beta chain-like [K07375]
* TUBB1 (104989979): tubulin beta-1 chain [K07375]
* TUBB3 (104991455): tubulin beta-3 chain isoform X1 [K07375]
* 104994526: tubulin beta-7 chain [K07375]
* TUBB6 (105002478): tubulin beta-6 chain [K07375]
* ADCY5 (104984593): adenylate cyclase type 5 [K08045; EC 4.6.1.1]
* SLC18A1 (104992528): chromaffin granule amine transporter isoform X1 [K08155]
* SLC18A2 (105002581): synaptic vesicular amine transporter [K08155]
* HTRA2 (104980877): serine protease HTRA2, mitochondrial [K08669; EC 3.4.21.108]
* 104988504: cytochrome c [K08738]
* 104999778: cytochrome c [K08738]
* 105002922: cytochrome c [K08738]
* UBC (104989568): polyubiquitin-C [K08770]
* UBB (104990691): polyubiquitin-B [K08770]
* LRRK2 (104989735): leucine-rich repeat serine/threonine-protein kinase 2 isoform X1 [K08844; EC 2.7.11.1]
* ERN1 (105000492): serine/threonine-protein kinase/endoribonuclease IRE1 [K08852; EC 2.7.11.1, 3.1.26.-]
* EIF2AK3 (104984424): eukaryotic translation initiation factor 2-alpha kinase 3 [K08860; EC 2.7.11.1]
* XBP1 (104980220): X-box-binding protein 1 [K09027]
* ATF6 (104999179): cyclic AMP-dependent transcription factor ATF-6 alpha isoform X1 [K09054]
* TRAP1 (104988983): TNF receptor-associated protein 1 [K09488]
* HSPA5 (104991546): 78 kDa glucose-regulated protein [K09490; EC 5.6.1.10]
* PPIF (104984455): peptidyl-prolyl cis-trans isomerase F, mitochondrial [K09565; EC 5.2.1.8]
* KIF5A (104988125): kinesin heavy chain isoform 5A [K10396; EC 5.6.1.3]
* KIF5C (104988606): kinesin heavy chain isoform 5C isoform X1 [K10396; EC 5.6.1.3]
* KIF5B (105003056): kinesin-1 heavy chain isoform X1 [K10396; EC 5.6.1.3]
* KLC2 (104987077): kinesin light chain 2 [K10407]
* KLC1 (104996921): kinesin light chain 1 isoform X1 [K10407]
* KLC3 (104997696): kinesin light chain 3 [K10407]
* KLC4 (105005223): kinesin light chain 4 [K10407]
* KEAP1 (104979822): kelch-like ECH-associated protein 1 isoform X1 [K10456]
* UBE2G1 (104994004): ubiquitin-conjugating enzyme E2 G1 isoform X1 [K10575; EC 2.3.2.23]
* UBE2J1 (104984779): ubiquitin-conjugating enzyme E2 J1 [K10578; EC 2.3.2.23]
* UBA7 (104997196): LOW QUALITY PROTEIN: ubiquitin-like modifier-activating enzyme 7 [K10698; EC 6.2.1.45]
* NDUFA12 (105001631): NADH dehydrogenase [ubiquinone] 1 alpha subcomplex subunit 12 [K11352]
* NDUFA13 (104993848): NADH dehydrogenase [ubiquinone] 1 alpha subcomplex subunit 13 [K11353]
* SLC39A3 (104979883): zinc transporter ZIP3 [K14709]
* SLC39A1 (104987451): zinc transporter ZIP1 [K14709]
* SLC39A2 (104988183): zinc transporter ZIP2 [K14709]
* SLC39A4 (104986887): zinc transporter ZIP4 [K14710]
* 104990728: zinc transporter ZIP4-like [K14710]
* SLC39A5 (104988070): zinc transporter ZIP5 [K14711]
* SLC39A6 (104995768): zinc transporter ZIP6 [K14712]
* SLC39A7 (104994892): zinc transporter SLC39A7 [K14713]
* SLC39A8 (104994640): zinc transporter ZIP8 isoform X1 [K14714]
* SLC39A9 (104993440): zinc transporter ZIP9 [K14715]
* SLC39A10 (105003605): zinc transporter ZIP10 [K14716]
* SLC39A11 (105000304): zinc transporter ZIP11 [K14717]
* SLC39A12 (105003051): zinc transporter ZIP12 [K14718]
* SLC39A13 (104990354): zinc transporter ZIP13 isoform X1 [K14719]
* SLC39A14 (104992548): zinc transporter ZIP14 isoform X1 [K14720]
* VDAC2 (104997530): voltage-dependent anion-selective channel protein 2 isoform X1 [K15040]
* VDAC3 (104993226): voltage-dependent anion-selective channel protein 3 isoform X1 [K15041]
* MCU (104997490): calcium uniporter protein, mitochondrial [K20858]
* DUSP1 (104996902): dual specificity protein phosphatase 1 [K21278; EC 3.1.3.16, 3.1.3.48]
* MFN1 (104999982): mitofusin-1 [K21356; EC 3.6.5.-]
* 105001514: natural resistance-associated macrophage protein 2-like [K21398]
* SLC11A2 (105001515): natural resistance-associated macrophage protein 2 isoform X1 [K21398]
* 105001516: natural resistance-associated macrophage protein 2-like isoform X1 [K21398]

The pathway described above: Parkinson disease - Bison bison bison (American bison)
KEGG pathway bbis05012
Class: Human Diseases > Neurodegenerative disease

Parkinson disease (PD) is a progressive neurodegenerative movement disorder that results primarily from the death of dopaminergic (DA) neurons in the substantia nigra pars compacta (SNc). Both environmental factors and mutations in familial PD-linked genes such as SNCA, Parkin, DJ-1, PINK1 and LRRK2 are associated with PD pathogenesis. These pathogenic mutations and environmental factors are known to cause disease due to oxidative stress, intracellular Ca2+ homeostasis impairment, mitochondrial dysfunctions and altered protein handling compromising key roles of DA neuronal function and survival. The demise of DA neurons located in the SNc leads to a drop in the dopaminergic input to the striatum, which is hypothesized to impede movement by inducing hypo and hyper activity in striatal spiny projection neurons (SPNs) of the direct (dSPNs) and indirect (iSPNs) pathways in the basal ganglia, respectively.
